A KEGG organism pathway
Organism: Epinephelus fuscoguttatus (brown-marbled grouper) (Eukaryotes > Animals > Fishes > other Teleostei)
The steps and any description are KEGG's general ones. This genome's genes are matched to them by orthology.

[Reaction sequence 1]
1. L-Leucine <=> 4-Methyl-2-oxopentanoate. L-Leucine + 2-Oxoglutarate <=> 4-Methyl-2-oxopentanoate + L-Glutamate (R01090, EC 2.6.1.42). Catalysed by branched-chain amino acid aminotransferase: bcat2 (125880060), bcat1 (125883145).
2. 4-Methyl-2-oxopentanoate + Enzyme N6-(lipoyl)lysine => [Dihydrolipoyllysine-residue (2-methylpropanoyl)transferase] S-(3-methylbutanoyl)dihydrolipoyllysine. 4-Methyl-2-oxopentanoate + Thiamin diphosphate <=> 3-Methyl-1-hydroxybutyl-ThPP + CO2 (R07601, EC 1.2.4.4). Catalysed by 2-oxoisovalerate dehydrogenase E1 component subunit alpha: bckdha (125888625); 2-oxoisovalerate dehydrogenase E1 component subunit beta: bckdhb (125893603). Then: 3-Methyl-1-hydroxybutyl-ThPP + Enzyme N6-(lipoyl)lysine <=> [Dihydrolipoyllysine-residue (2-methylpropanoyl)transferase] S-(3-methylbutanoyl)dihydrolipoyllysine + Thiamin diphosphate (R07602, EC 1.2.4.4). Catalysed by 2-oxoisovalerate dehydrogenase E1 component subunit alpha: bckdha; 2-oxoisovalerate dehydrogenase E1 component subunit beta: bckdhb.
3. [Dihydrolipoyllysine-residue (2-methylpropanoyl)transferase] S-(3-methylbutanoyl)dihydrolipoyllysine => 3-Methylbutanoyl-CoA + Enzyme N6-(dihydrolipoyl)lysine. 3-Methylbutanoyl-CoA + Enzyme N6-(dihydrolipoyl)lysine <=> CoA + [Dihydrolipoyllysine-residue (2-methylpropanoyl)transferase] S-(3-methylbutanoyl)dihydrolipoyllysine (R04097, EC 2.3.1.168). Catalysed by 2-oxoisovalerate dehydrogenase E2 component (dihydrolipoyl transacylase): dbt (125896432).
4. Enzyme N6-(dihydrolipoyl)lysine => Enzyme N6-(lipoyl)lysine. Enzyme N6-(dihydrolipoyl)lysine + NAD+ <=> Enzyme N6-(lipoyl)lysine + NADH + H+ (R07618, EC 1.8.1.4). Catalysed by dihydrolipoyl dehydrogenase: dldh (125887801).
5. From the product of step 3: 3-Methylbutanoyl-CoA => 3-Methylcrotonyl-CoA. 3-Methylbutanoyl-CoA + FAD <=> 3-Methylcrotonyl-CoA + FADH2 (R04095, EC 1.3.8.4, 1.3.8.7). Catalysed by acyl-CoA dehydrogenase: acadm (125902176); isovaleryl-CoA dehydrogenase: ivd (125900629).
6. 3-Methylcrotonyl-CoA => 3-Methylglutaconyl-CoA. ATP + 3-Methylcrotonyl-CoA + HCO3- <=> ADP + Orthophosphate + 3-Methylglutaconyl-CoA (R04138, EC 6.4.1.4). Catalysed by 3-methylcrotonyl-CoA carboxylase alpha subunit: mccc1 (125896023); 3-methylcrotonyl-CoA carboxylase beta subunit: mccc2 (125890559), 125895621.
7. 3-Methylglutaconyl-CoA <=> (S)-3-Hydroxy-3-methylglutaryl-CoA. (S)-3-Hydroxy-3-methylglutaryl-CoA <=> 3-Methylglutaconyl-CoA + H2O (R02085, EC 4.2.1.18). Catalysed by methylglutaconyl-CoA hydratase: auh (125905843).
8. (S)-3-Hydroxy-3-methylglutaryl-CoA => Acetoacetate. (S)-3-Hydroxy-3-methylglutaryl-CoA <=> Acetyl-CoA + Acetoacetate (R01360, EC 4.1.3.4). Catalysed by hydroxymethylglutaryl-CoA lyase: hmgcl (125901289), hmgcll1 (125903918).

[Reaction sequence 2]
1. Propanoyl-CoA => (S)-Methylmalonyl-CoA. ATP + Propanoyl-CoA + HCO3- <=> ADP + Orthophosphate + (S)-Methylmalonyl-CoA (R01859, EC 6.4.1.3). Catalysed by propionyl-CoA carboxylase alpha subunit: pcca (125903961); propionyl-CoA carboxylase beta subunit: pccb (125900615).
2. (S)-Methylmalonyl-CoA <=> (R)-Methylmalonyl-CoA. (R)-Methylmalonyl-CoA <=> (S)-Methylmalonyl-CoA (R02765, EC 5.1.99.1). Catalysed by methylmalonyl-CoA/ethylmalonyl-CoA epimerase: mcee (125900768).
3. (R)-Methylmalonyl-CoA <=> Succinyl-CoA (R00833, EC 5.4.99.2). Catalysed by methylmalonyl-CoA mutase: mmut (125897068).

[Further reactions]
- 3-Methyl-2-oxobutanoic acid + Thiamin diphosphate => 2-Methyl-1-hydroxypropyl-ThPP. 3-Methyl-2-oxobutanoic acid + Thiamin diphosphate <=> 2-Methyl-1-hydroxypropyl-ThPP + CO2 (R07599, EC 1.2.4.4). Catalysed by 2-oxoisovalerate dehydrogenase E1 component subunit alpha: bckdha; 2-oxoisovalerate dehydrogenase E1 component subunit beta: bckdhb.
- 2-Methyl-1-hydroxypropyl-ThPP + Enzyme N6-(lipoyl)lysine <=> [Dihydrolipoyllysine-residue (2-methylpropanoyl)transferase] S-(2-methylpropanoyl)dihydrolipoyllysine + Thiamin diphosphate (R07600, EC 1.2.4.4). Catalysed by 2-oxoisovalerate dehydrogenase E1 component subunit alpha: bckdha; 2-oxoisovalerate dehydrogenase E1 component subunit beta: bckdhb.
- (S)-3-Methyl-2-oxopentanoic acid + Thiamin diphosphate => 2-Methyl-1-hydroxybutyl-ThPP. (S)-3-Methyl-2-oxopentanoic acid + Thiamin diphosphate <=> 2-Methyl-1-hydroxybutyl-ThPP + CO2 (R07603, EC 1.2.4.4). Catalysed by 2-oxoisovalerate dehydrogenase E1 component subunit alpha: bckdha; 2-oxoisovalerate dehydrogenase E1 component subunit beta: bckdhb.
- Enzyme N6-(lipoyl)lysine + 2-Methyl-1-hydroxybutyl-ThPP => [Dihydrolipoyllysine-residue (2-methylpropanoyl)transferase] S-(2-methylbutanoyl)dihydrolipoyllysine + Thiamin diphosphate. 2-Methyl-1-hydroxybutyl-ThPP + Enzyme N6-(lipoyl)lysine <=> [Dihydrolipoyllysine-residue (2-methylpropanoyl)transferase] S-(2-methylbutanoyl)dihydrolipoyllysine + Thiamin diphosphate (R07604, EC 1.2.4.4). Catalysed by 2-oxoisovalerate dehydrogenase E1 component subunit alpha: bckdha; 2-oxoisovalerate dehydrogenase E1 component subunit beta: bckdhb.
- [Dihydrolipoyllysine-residue (2-methylpropanoyl)transferase] S-(2-methylbutanoyl)dihydrolipoyllysine => (S)-2-Methylbutanoyl-CoA + Enzyme N6-(dihydrolipoyl)lysine. (S)-2-Methylbutanoyl-CoA + Enzyme N6-(dihydrolipoyl)lysine <=> CoA + [Dihydrolipoyllysine-residue (2-methylpropanoyl)transferase] S-(2-methylbutanoyl)dihydrolipoyllysine (R03174, EC 2.3.1.168). Catalysed by 2-oxoisovalerate dehydrogenase E2 component (dihydrolipoyl transacylase): dbt.
- (S)-2-Methylbutanoyl-CoA => 2-Methylbut-2-enoyl-CoA. (S)-2-Methylbutanoyl-CoA + Acceptor <=> 2-Methylbut-2-enoyl-CoA + Reduced acceptor (R03172, EC 1.3.8.1, 1.3.8.5, 1.3.8.7). Catalysed by butyryl-CoA dehydrogenase: acads (125905772); acyl-CoA dehydrogenase: acadm; short-chain 2-methylacyl-CoA dehydrogenase: acadsb (125881127).
- 2-Methylbut-2-enoyl-CoA => (2S,3S)-3-Hydroxy-2-methylbutanoyl-CoA. (2S,3S)-3-Hydroxy-2-methylbutanoyl-CoA <=> 2-Methylbut-2-enoyl-CoA + H2O (R04204, EC 4.2.1.17). Catalysed by enoyl-CoA hydratase: echs1 (125903784); enoyl-CoA hydratase / 3-hydroxyacyl-CoA dehydrogenase / 3,2-trans-enoyl-CoA isomerase: ehhadh (125899991); enoyl-CoA hydratase / long-chain 3-hydroxyacyl-CoA dehydrogenase: hadhaa (125896959), hadhab (125901249).
- (2S,3S)-3-Hydroxy-2-methylbutanoyl-CoA <=> 2-Methylacetoacetyl-CoA. (2S,3S)-3-Hydroxy-2-methylbutanoyl-CoA + NAD+ <=> 2-Methylacetoacetyl-CoA + NADH + H+ (R04203, EC 1.1.1.178, 1.1.1.35). Catalysed by 3-hydroxyacyl-CoA dehydrogenase: 125881890, hadh (125884423); enoyl-CoA hydratase / 3-hydroxyacyl-CoA dehydrogenase / 3,2-trans-enoyl-CoA isomerase: ehhadh; 3-hydroxyacyl-CoA dehydrogenase / 3-hydroxy-2-methylbutyryl-CoA dehydrogenase: hsd17b10 (125891170).
- 2-Methylacetoacetyl-CoA => Propanoyl-CoA + Acetyl-CoA. Propanoyl-CoA + Acetyl-CoA <=> CoA + 2-Methylacetoacetyl-CoA (R00927, EC 2.3.1.16). Catalysed by acetyl-CoA acyltransferase 2: acaa2 (125890570); acetyl-CoA acyltransferase: hadhb (125896960); acetyl-CoA acyltransferase 1: acaa1 (125886370).
- Acetyl-CoA <=> Acetoacetyl-CoA. 2 Acetyl-CoA <=> CoA + Acetoacetyl-CoA (R00238, EC 2.3.1.16, 2.3.1.9). Catalysed by acetyl-CoA C-acetyltransferase: acat2 (125896912), acat1 (125897985); acetyl-CoA acyltransferase 2: acaa2; acetyl-CoA acyltransferase: hadhb; acetyl-CoA acyltransferase 1: acaa1.
- Acetyl-CoA + Acetoacetyl-CoA => (S)-3-Hydroxy-3-methylglutaryl-CoA. (S)-3-Hydroxy-3-methylglutaryl-CoA + CoA <=> Acetyl-CoA + H2O + Acetoacetyl-CoA (R01978, EC 2.3.3.10). Catalysed by hydroxymethylglutaryl-CoA synthase: hmgcs1 (125905821).
- [Dihydrolipoyllysine-residue (2-methylpropanoyl)transferase] S-(2-methylpropanoyl)dihydrolipoyllysine => 2-Methylpropanoyl-CoA + Enzyme N6-(dihydrolipoyl)lysine. 2-Methylpropanoyl-CoA + Enzyme N6-(dihydrolipoyl)lysine <=> CoA + [Dihydrolipoyllysine-residue (2-methylpropanoyl)transferase] S-(2-methylpropanoyl)dihydrolipoyllysine (R02662, EC 2.3.1.168). Catalysed by 2-oxoisovalerate dehydrogenase E2 component (dihydrolipoyl transacylase): dbt.
- 2-Methylpropanoyl-CoA => 2-Methylprop-2-enoyl-CoA. 2-Methylpropanoyl-CoA + Acceptor <=> 2-Methylprop-2-enoyl-CoA + Reduced acceptor (R02661, EC 1.3.8.1, 1.3.8.5, 1.3.8.7, 1.3.99.-). Catalysed by butyryl-CoA dehydrogenase: acads; acyl-CoA dehydrogenase: acadm; short-chain 2-methylacyl-CoA dehydrogenase: acadsb; isobutyryl-CoA dehydrogenase: acad8 (125889414).
- 2-Methylprop-2-enoyl-CoA => (S)-3-Hydroxyisobutyryl-CoA. 2-Methylprop-2-enoyl-CoA + H2O <=> (S)-3-Hydroxyisobutyryl-CoA (R04224, EC 4.2.1.17). Catalysed by enoyl-CoA hydratase: echs1; enoyl-CoA hydratase / 3-hydroxyacyl-CoA dehydrogenase / 3,2-trans-enoyl-CoA isomerase: ehhadh; enoyl-CoA hydratase / long-chain 3-hydroxyacyl-CoA dehydrogenase: hadhaa, hadhab.
- (S)-3-Hydroxyisobutyryl-CoA => (S)-3-Hydroxyisobutyrate. (S)-3-Hydroxyisobutyryl-CoA + H2O <=> CoA + (S)-3-Hydroxyisobutyrate (R05064, EC 3.1.2.4). Catalysed by 3-hydroxyisobutyryl-CoA hydrolase: hibch (125899219).
- (S)-3-Hydroxyisobutyrate <=> (S)-Methylmalonate semialdehyde. (S)-3-Hydroxyisobutyrate + NAD+ <=> (S)-Methylmalonate semialdehyde + NADH + H+ (R05066, EC 1.1.1.31). Catalysed by 3-hydroxyisobutyrate dehydrogenase: hibadhb (125893494), hibadha (125905077).
- (S)-Methylmalonate semialdehyde => Methylmalonate. (S)-Methylmalonate semialdehyde + NAD+ + H2O <=> Methylmalonate + NADH + H+ (R03869, EC 1.2.1.3). Catalysed by aldehyde dehydrogenase (NAD+): aldh16a1 (125879281), 125889087, 125889089, 125892859, aldh3a2b (125898425); aldehyde dehydrogenase family 9 member A1: 125895315, 125895316, aldh9a1b (125902067); aldehyde dehydrogenase family 7 member A1: aldh7a1 (125895605).
- Methylmalonate => (R)-Methylmalonyl-CoA. Methylmalonate + CoA + ATP <=> (R)-Methylmalonyl-CoA + AMP + Diphosphate (R03383, EC 6.2.1.-). Catalysed by malonyl-CoA/methylmalonyl-CoA synthetase: acsf3 (125904216).
- (S)-Methylmalonate semialdehyde => Methylmalonate. Methylmalonate + Hydrogen peroxide <=> (S)-Methylmalonate semialdehyde + Oxygen + H2O (R03871, EC 1.2.3.1). Catalysed by aldehyde oxidase: aox6 (125884896).
- 3-Methylcrotonyl-CoA <=> 3-Hydroxyisovaleryl-CoA. 3-Hydroxyisovaleryl-CoA <=> 3-Methylcrotonyl-CoA + H2O (R04137, EC 4.2.1.17). Catalysed by enoyl-CoA hydratase: echs1; enoyl-CoA hydratase / 3-hydroxyacyl-CoA dehydrogenase / 3,2-trans-enoyl-CoA isomerase: ehhadh; enoyl-CoA hydratase / long-chain 3-hydroxyacyl-CoA dehydrogenase: hadhaa, hadhab.
- Acetoacetate <=> Acetoacetyl-CoA. Succinyl-CoA + Acetoacetate <=> Succinate + Acetoacetyl-CoA (R00410, EC 2.8.3.5). Catalysed by 3-oxoacid CoA-transferase: oxct1a (125889987).
- Acetoacetate => Acetoacetyl-CoA. ATP + Acetoacetate + CoA <=> AMP + Diphosphate + Acetoacetyl-CoA (R01357, EC 6.2.1.16). Catalysed by acetoacetyl-CoA synthetase: aacs (125890034).
- L-Valine <=> 3-Methyl-2-oxobutanoic acid. L-Valine + 2-Oxoglutarate <=> 3-Methyl-2-oxobutanoic acid + L-Glutamate (R01214, EC 2.6.1.42). Catalysed by branched-chain amino acid aminotransferase: bcat2, bcat1.
- (R)-3-Amino-2-methylpropanoate <=> 2-Methyl-3-oxopropanoate. (R)-3-Amino-2-methylpropanoate + Pyruvate <=> 2-Methyl-3-oxopropanoate + L-Alanine (R02050, EC 2.6.1.40). Catalysed by alanine-glyoxylate transaminase / (R)-3-amino-2-methylpropionate-pyruvate transaminase: 125905648, 125905649.
- 2-Methyl-3-oxopropanoate => Propanoyl-CoA. 2-Methyl-3-oxopropanoate + CoA + NAD+ <=> Propanoyl-CoA + CO2 + NADH + H+ (R00922, EC 1.2.1.27). Catalysed by malonate-semialdehyde dehydrogenase (acetylating) / methylmalonate-semialdehyde dehydrogenase: 125897282, aldh6a1 (125900610).
- L-Isoleucine => (S)-3-Methyl-2-oxopentanoic acid. L-Isoleucine + H2O + Oxygen <=> (S)-3-Methyl-2-oxopentanoic acid + Ammonia + Hydrogen peroxide (R02197, EC 1.4.3.2). Catalysed by L-amino-acid oxidase: 125883491, 125883492, il4i1 (125888255), 125890786.
- L-Isoleucine <=> (S)-3-Methyl-2-oxopentanoic acid. L-Isoleucine + 2-Oxoglutarate <=> (S)-3-Methyl-2-oxopentanoic acid + L-Glutamate (R02199, EC 2.6.1.42). Catalysed by branched-chain amino acid aminotransferase: bcat2, bcat1.
- L-3-Aminoisobutanoate <=> (S)-Methylmalonate semialdehyde. L-3-Aminoisobutanoate + 2-Oxoglutarate <=> (S)-Methylmalonate semialdehyde + L-Glutamate (R04188, EC 2.6.1.22). Catalysed by 4-aminobutyrate aminotransferase / (S)-3-amino-2-methylpropionate transaminase: abat (125878830).

[Compounds on the reference map, across all species]
Acetyl-CoA; Thiamin diphosphate; Succinyl-CoA; Propanoyl-CoA; L-Leucine; 3-Methyl-2-oxobutanoic acid; Acetoacetate; L-Valine; 4-Methyl-2-oxopentanoate; Acetoacetyl-CoA; 2-Methyl-3-oxopropanoate; (S)-3-Hydroxy-3-methylglutaryl-CoA; L-Isoleucine; 2-Methylpropanoyl-CoA; (S)-3-Methyl-2-oxopentanoic acid; (S)-Methylmalonyl-CoA; (R)-3-Amino-2-methylpropanoate; (R)-Methylmalonyl-CoA; Methylmalonate; 3-Methylbutanoyl-CoA; 3-Methylcrotonyl-CoA; 3-Methylglutaconyl-CoA; L-3-Aminoisobutanoate; 2-Methylacetoacetyl-CoA; 2-Methylbut-2-enoyl-CoA; 2-Methylprop-2-enoyl-CoA; (2S,3S)-3-Hydroxy-2-methylbutanoyl-CoA; Branched chain fatty acid; 3-Hydroxyisovaleryl-CoA; (S)-3-Hydroxyisobutyryl-CoA; (S)-3-Hydroxyisobutyrate; (S)-Methylmalonate semialdehyde; Enzyme N6-(lipoyl)lysine; Enzyme N6-(dihydrolipoyl)lysine; 3-Methyl-1-hydroxybutyl-ThPP; [Dihydrolipoyllysine-residue (2-methylpropanoyl)transferase] S-(3-methylbutanoyl)dihydrolipoyllysine; 2-Methyl-1-hydroxypropyl-ThPP; [Dihydrolipoyllysine-residue (2-methylpropanoyl)transferase] S-(2-methylpropanoyl)dihydrolipoyllysine; 2-Methyl-1-hydroxybutyl-ThPP; [Dihydrolipoyllysine-residue (2-methylpropanoyl)transferase] S-(2-methylbutanoyl)dihydrolipoyllysine; (S)-2-Methylbutanoyl-CoA; 3-Hydroxyisovalerate

Name of this pathway: Valine, leucine and isoleucine degradation - Epinephelus fuscoguttatus (brown-marbled grouper)
KEGG pathway efo00280
Class: Metabolism > Amino acid metabolism

[Modules complete in this genome]
- Leucine degradation, leucine => acetoacetate + acetyl-CoA (M00036)
- Propanoyl-CoA metabolism, propanoyl-CoA => succinyl-CoA (M00741)

[Related pathways]
- Citrate cycle (TCA cycle); Pyrimidine metabolism; Valine, leucine and isoleucine biosynthesis; Propanoate metabolism; Terpenoid backbone biosynthesis
